One subsystem of AGORA2 Lactobacillus curvatus CRL 705, a genome-scale metabolic model of Lactobacillus curvatus CRL 705, version 2.01: 4 reactions and 4 genes.
Reactions are grouped by the subsystem they have in other AGORA2 strains.

- Dimethylallyl diphosphate + Isopentenyl diphosphate → Geranyl diphosphate + Diphosphate in the cytoplasm. Dimethylallyltranstransferase (EC 2.5.1.1), encoded by g.23895.CDS.639 and g.23895.CDS.639 and g.23895.CDS.639 and unknown gene.
- Geranyl diphosphate + Isopentenyl diphosphate → Farnesyl diphosphate + Diphosphate in the cytoplasm. Geranyltranstransferase (EC 2.5.1.10), encoded by (g.23895.CDS.639 and g.23895.CDS.639 and unknown gene and g.23895.CDS.639) or g.23895.CDS.639.
- Farnesyl diphosphate + Isopentenyl diphosphate → 2-trans,6-trans,10-trans-geranylgeranyl diphosphate(3-) + Diphosphate in the cytoplasm. Farnesyltranstransferase (EC 2.5.1.29), encoded by g.23895.CDS.639 or g.23895.CDS.1455 or g.23895.CDS.1424.
- Farnesyl diphosphate + Isopentenyl diphosphate → Diphosphate + trans,trans,cis-Geranylgeranyl diphosphate in the cytoplasm. Farnesyltranstransferase (Trans, Trans, Cis-Geranylgeranyl Diphosphate-Generating) (EC 2.5.1.-), encoded by g.23895.CDS.813.

Genes: g.23895.CDS.639, g.23895.CDS.1455, g.23895.CDS.1424, g.23895.CDS.813

Subsystem: Cholesterol metabolism